N-glycan degradation in Aspergillus ruber CBS 135680

Class: Glycan metabolism. Proteins placed by automatic annotation (unreviewed entries).

Other members. Genes: EURHEDRAFT_466519 (A0A017S130), EURHEDRAFT_415983 (A0A017S4N2), EURHEDRAFT_458294 (A0A017SBL4), EURHEDRAFT_531176 (A0A017SEC3), EURHEDRAFT_452369 (A0A017SIB8), EURHEDRAFT_552733 (A0A017SIM9), EURHEDRAFT_399907 (A0A017SQW5)
